Organism: Pseudomonas kielensis. Proteins placed by automatic annotation (unreviewed entries).

Sub-pathway: (R)-pantoate from 3-methyl-2-oxobutanoate
Step 1 of 2: 3-methyl-2-oxobutanoate hydroxymethyltransferase (EC 2.1.2.11). Genes: panB (H7995_20180, A0A7X1GGP3)
  (6R)-5,10-methylene-5,6,7,8-tetrahydrofolate + 3-methyl-2-oxobutanoate + H2O = 2-dehydropantoate + (6S)-5,6,7,8-tetrahydrofolate [RHEA:11824]
Step 2 of 2: 2-dehydropantoate 2-reductase (EC 1.1.1.169). Genes: H7995_19050 (A0A7X1GGS4), H7995_22255 (A0A7X1L040)
  (R)-pantoate + NADP(+) = 2-dehydropantoate + NADPH + H(+) [RHEA:16233]

Sub-pathway: (R)-pantothenate from (R)-pantoate and beta-alanine
Step 1 of 1: pantoate--beta-alanine ligase (AMP-forming) (EC 6.3.2.1). Genes: panC (H7995_20185, A0A7X1GIN0)
  (R)-pantoate + beta-alanine + ATP = (R)-pantothenate + AMP + diphosphate + H(+) [RHEA:10912]

Pathway: (R)-pantothenate biosynthesis (cofactor biosynthesis) in Pseudomonas kielensis.
